Pathway: Phenylalanine, tyrosine and tryptophan biosynthesis - Enterobacter kobei ENHKU01
KEGG pathway eno00400
Organism: Enterobacter kobei ENHKU01 (Prokaryotes > Bacteria > Enterobacteria > Enterobacter)
Derived from the reference map by orthology, which does not show that the pathway is active here.
Class: Metabolism > Amino acid metabolism

Shikimate pathway, phosphoenolpyruvate + erythrose-4P => chorismate (module M00022, complete in this genome):
1. Phosphoenolpyruvate + D-Erythrose 4-phosphate => 2-Dehydro-3-deoxy-D-arabino-heptonate 7-phosphate. Phosphoenolpyruvate + D-Erythrose 4-phosphate + H2O <=> 2-Dehydro-3-deoxy-D-arabino-heptonate 7-phosphate + Orthophosphate (R01826, EC 2.5.1.54). Catalysed by 3-deoxy-7-phosphoheptulonate synthase: ECENHK_06725, ECENHK_09275, ECENHK_16815.
2. 2-Dehydro-3-deoxy-D-arabino-heptonate 7-phosphate => 3-Dehydroquinate. 2-Dehydro-3-deoxy-D-arabino-heptonate 7-phosphate <=> 3-Dehydroquinate + Orthophosphate (R03083, EC 4.2.3.4). Catalysed by 3-dehydroquinate synthase: aroB (ECENHK_20635).
3. 3-Dehydroquinate <=> 3-Dehydroshikimate. 3-Dehydroquinate <=> 3-Dehydroshikimate + H2O (R03084, EC 4.2.1.10). Catalysed by 3-dehydroquinate dehydratase II: ECENHK_19995.
4. 3-Dehydroshikimate <=> Shikimate. Shikimate + NADP+ <=> 3-Dehydroshikimate + NADPH + H+ (R02413, EC 1.1.1.25). Catalysed by shikimate dehydrogenase: aroE (ECENHK_20110).
5. Shikimate => Shikimate 3-phosphate. ATP + Shikimate <=> ADP + Shikimate 3-phosphate (R02412, EC 2.7.1.71). Catalysed by shikimate kinase: aroL (ECENHK_04895), aroK (ECENHK_20640).
6. Shikimate 3-phosphate <=> 5-O-(1-Carboxyvinyl)-3-phosphoshikimate. Phosphoenolpyruvate + Shikimate 3-phosphate <=> Orthophosphate + 5-O-(1-Carboxyvinyl)-3-phosphoshikimate (R03460, EC 2.5.1.19). Catalysed by 3-phosphoshikimate 1-carboxyvinyltransferase: ECENHK_07635.
7. 5-O-(1-Carboxyvinyl)-3-phosphoshikimate => Chorismate. 5-O-(1-Carboxyvinyl)-3-phosphoshikimate <=> Chorismate + Orthophosphate (R01714, EC 4.2.3.5). Catalysed by chorismate synthase: ECENHK_15725.

Tryptophan biosynthesis, chorismate => tryptophan (module M00023, complete in this genome):
1. Chorismate => Anthranilate. Chorismate + Ammonia <=> Anthranilate + Pyruvate + H2O (R00985, EC 4.1.3.27). Catalysed by anthranilate synthase component I: ECENHK_12430; anthranilate synthase/phosphoribosyltransferase: ECENHK_12435. Alternatively: Chorismate + L-Glutamine <=> Anthranilate + Pyruvate + L-Glutamate (R00986, EC 4.1.3.27). Catalysed by anthranilate synthase component I: ECENHK_12430; anthranilate synthase/phosphoribosyltransferase: ECENHK_12435.
2. Anthranilate <=> N-(5-Phospho-D-ribosyl)anthranilate. N-(5-Phospho-D-ribosyl)anthranilate + Diphosphate <=> Anthranilate + 5-Phospho-alpha-D-ribose 1-diphosphate (R01073, EC 2.4.2.18). Catalysed by anthranilate synthase/phosphoribosyltransferase: ECENHK_12435.
3. N-(5-Phospho-D-ribosyl)anthranilate <=> 1-(2-Carboxyphenylamino)-1-deoxy-D-ribulose 5-phosphate (R03509, EC 5.3.1.24). Catalysed by indole-3-glycerol phosphate synthase / phosphoribosylanthranilate isomerase: ECENHK_12440.
4. 1-(2-Carboxyphenylamino)-1-deoxy-D-ribulose 5-phosphate <=> Indoleglycerol phosphate. 1-(2-Carboxyphenylamino)-1-deoxy-D-ribulose 5-phosphate <=> Indoleglycerol phosphate + CO2 + H2O (R03508, EC 4.1.1.48). Catalysed by indole-3-glycerol phosphate synthase / phosphoribosylanthranilate isomerase: ECENHK_12440.
5. Indoleglycerol phosphate <=> L-Tryptophan. L-Serine + Indoleglycerol phosphate <=> L-Tryptophan + D-Glyceraldehyde 3-phosphate + H2O (R02722, EC 4.2.1.20). Catalysed by tryptophan synthase alpha chain: trpA (ECENHK_02755), trpA (ECENHK_12450); tryptophan synthase beta chain: ECENHK_02760, ECENHK_12445.

Phenylalanine biosynthesis, chorismate => phenylpyruvate => phenylalanine (module M00024, complete in this genome):
1. Chorismate <=> Prephenate (R01715, EC 5.4.99.5). Catalysed by chorismate mutase / prephenate dehydratase: pheA (ECENHK_16800); chorismate mutase / prephenate dehydrogenase: ECENHK_16810.
2. Prephenate => Phenylpyruvate. Prephenate <=> Phenylpyruvate + H2O + CO2 (R01373, EC 4.2.1.51). Catalysed by chorismate mutase / prephenate dehydratase: pheA.
3. Phenylpyruvate <=> L-Phenylalanine. L-Phenylalanine + 2-Oxoglutarate <=> Phenylpyruvate + L-Glutamate (R00694, EC 2.6.1.1, 2.6.1.57, 2.6.1.9). Catalysed by aspartate aminotransferase: ECENHK_07730; histidinol-phosphate aminotransferase: ECENHK_14505; aromatic-amino-acid transaminase: ECENHK_01625.

Tyrosine biosynthesis, chorismate => HPP => tyrosine (module M00025, complete in this genome):
1. Chorismate <=> Prephenate. Reaction R01715 (pheA, ECENHK_16810), as in step 1 of module M00024.
2. Prephenate <=> 3-(4-Hydroxyphenyl)pyruvate. Prephenate + NAD+ <=> 3-(4-Hydroxyphenyl)pyruvate + CO2 + NADH + H+ (R01728, EC 1.3.1.12). Catalysed by chorismate mutase / prephenate dehydrogenase: ECENHK_16810.
3. 3-(4-Hydroxyphenyl)pyruvate <=> L-Tyrosine. L-Tyrosine + 2-Oxoglutarate <=> 3-(4-Hydroxyphenyl)pyruvate + L-Glutamate (R00734, EC 2.6.1.1, 2.6.1.57, 2.6.1.9). Catalysed by aspartate aminotransferase: ECENHK_07730; histidinol-phosphate aminotransferase: ECENHK_14505; aromatic-amino-acid transaminase: ECENHK_01625.

Further reactions:
  Prephenate => L-Arogenate. Oxaloacetate + L-Arogenate <=> L-Aspartate + Prephenate (R01731, EC 2.6.1.57). Catalysed by aromatic-amino-acid transaminase: ECENHK_01625.
  L-Arogenate => L-Phenylalanine. L-Arogenate <=> L-Phenylalanine + H2O + CO2 (R00691, EC 4.2.1.51). Catalysed by chorismate mutase / prephenate dehydratase: pheA.
  Shikimate <=> 3-Dehydroshikimate. Shikimate + PQQ <=> 3-Dehydroshikimate + PQQH2 (R02415, EC 1.1.5.8). Catalysed by quinate dehydrogenase (quinone): ECENHK_10750.
  Indoleglycerol phosphate <=> Indole. Indoleglycerol phosphate <=> Indole + D-Glyceraldehyde 3-phosphate (R02340, EC 4.2.1.20). Catalysed by tryptophan synthase alpha chain: trpA; tryptophan synthase beta chain: ECENHK_02760, ECENHK_12445.
  Indole => L-Tryptophan. L-Serine + Indole <=> L-Tryptophan + H2O (R00674, EC 4.2.1.20). Catalysed by tryptophan synthase alpha chain: trpA; tryptophan synthase beta chain: ECENHK_02760, ECENHK_12445.
  Quinate <=> 3-Dehydroquinate. Quinate + PQQ <=> PQQH2 + 3-Dehydroquinate (R01873, EC 1.1.5.8). Catalysed by quinate dehydrogenase (quinone): ECENHK_10750.

Compounds on the reference map, across all species:
Phosphoenolpyruvate; L-Tryptophan; L-Phenylalanine; L-Tyrosine; Anthranilate; 5-Phospho-alpha-D-ribose 1-diphosphate; Phenylpyruvate; 3,4-Dihydroxybenzoate; Chorismate; Prephenate; D-Erythrose 4-phosphate; Quinate; D-Fructose 1,6-bisphosphate; L-Aspartate 4-semialdehyde; Indole; Shikimate; 3-Hydroxybenzoate; L-Arogenate; 3-Dehydroquinate; D-Fructose 1-phosphate; 3-(4-Hydroxyphenyl)pyruvate; 5-O-(1-Carboxyvinyl)-3-phosphoshikimate; 1-(2-Carboxyphenylamino)-1-deoxy-D-ribulose 5-phosphate; 3-Dehydroshikimate; Shikimate 3-phosphate; Indoleglycerol phosphate; N-(5-Phospho-D-ribosyl)anthranilate; 2-Dehydro-3-deoxy-D-arabino-heptonate 7-phosphate; 6-Deoxy-5-ketofructose 1-phosphate; 2-Amino-3,7-dideoxy-D-threo-hept-6-ulosonic acid; L-Homophenylalanine; 2-Oxo-4-phenylbutyric acid; 2-Benzylmalic acid; 3-Benzylmalic acid; (4R,5R)-4,5-Dihydroxycyclohexa-1(6),2-diene-1-carboxylate

Modules complete in this genome:
  Shikimate pathway, phosphoenolpyruvate + erythrose-4P => chorismate (M00022)
  Tryptophan biosynthesis, chorismate => tryptophan (M00023)
  Phenylalanine biosynthesis, chorismate => phenylpyruvate => phenylalanine (M00024)
  Tyrosine biosynthesis, chorismate => HPP => tyrosine (M00025)

Related pathways:
  Glycolysis / Gluconeogenesis; Pentose phosphate pathway; Ubiquinone and other terpenoid-quinone biosynthesis; Tyrosine metabolism; Phenylalanine metabolism; Benzoate degradation; Tryptophan metabolism; Carbon fixation by Calvin cycle; Folate biosynthesis; Biosynthesis of siderophore group nonribosomal peptides
